A KEGG organism pathway
Organism: Actinobacillus porcitonsillarum (Prokaryotes > Bacteria > other Gammaproteobacteria > Actinobacillus)
The steps and any description are KEGG's general ones. This genome's genes are matched to them by orthology.

## Interactions and regulation (reference wiring, genes placed by orthology)
- Key: -> activation, -| inhibition, => induced expression, =| repressed expression, --- binding, -+- dissociation, ..> indirect effect, -/- lost interaction, ... state change.
- DDU33_06150 [qseC] -> DDU33_06145 [qseB] (phosphorylation)
- DDU33_10585 [luxS] is linked to R-THMF (relation type not given)

## Genes
- DDU33_10585: S-ribosylhomocysteine lyase [K07173; EC 4.4.1.21]
- DDU33_01095: RNA chaperone Hfq [K03666]
- DDU33_05585: anthranilate synthase component I [K01657; EC 4.1.3.27]
- DDU33_05590: aminodeoxychorismate/anthranilate synthase component II [K01658; EC 4.1.3.27]
- DDU33_01340: rhamnosyltransferase [K12990; EC 2.4.1.-]
- DDU33_08460: 3-deoxy-7-phosphoheptulonate synthase [K01626; EC 2.5.1.54]
- DDU33_00490: 3-deoxy-7-phosphoheptulonate synthase [K01626; EC 2.5.1.54]
- DDU33_02780: PhzF family phenazine biosynthesis protein [K06998; EC 5.3.3.17]
- DDU33_06150: two-component system sensor histidine kinase QseC [K07645; EC 2.7.13.3]
- DDU33_06145: two-component system response regulator QseB [K07666]
- DDU33_02760: antibiotic biosynthesis monooxygenase [K11530; EC 5.3.1.32]
- DDU33_02290: long-chain fatty acid--CoA ligase [K01897; EC 6.2.1.3]
- DDU33_07115: long-chain-fatty-acid--CoA ligase FadD [K01897; EC 6.2.1.3]
- DDU33_01235: cAMP-activated global transcriptional regulator CRP [K10914]
- ribD (DDU33_07020): bifunctional diaminohydroxyphosphoribosylaminopyrimidine deaminase/5-amino-6-(5-phosphoribosylamino)uracil reductase RibD [K11752; EC 3.5.4.26, 1.1.1.193]
- DDU33_04490: orotate transporter [K09936]
- DDU33_07365: peptide ABC transporter substrate-binding protein [K02035]
- DDU33_10250: peptide ABC transporter substrate-binding protein [K02035]
- DDU33_07360: ABC transporter permease [K02033]
- DDU33_07355: ABC transporter [K02031]
- DDU33_07350: ABC transporter ATP-binding protein [K02032]
- DDU33_04060: membrane protein insertase YidC [K03217]
- DDU33_03400: preprotein translocase subunit SecE [K03073]
- DDU33_08675: preprotein translocase subunit SecG [K03075]
- DDU33_02115: preprotein translocase subunit SecY [K03076]
- DDU33_06470: preprotein translocase subunit YajC [K03210]
- DDU33_10745: preprotein translocase subunit SecA [K03070; EC 7.4.2.8]
- DDU33_10685: signal recognition particle-docking protein FtsY [K03110]
- DDU33_01725: protein-export chaperone SecB [K03071]
- DDU33_02230: signal recognition particle protein [K03106; EC 3.6.5.4]

Name of this pathway: Quorum sensing - Actinobacillus porcitonsillarum
KEGG pathway apor02024
Class: Cellular Processes > Cellular community - prokaryotes

Quorum sensing (QS) is a regulatory system that allows bacteria to share information about cell density and adjust gene expression accordingly. All QS bacteria produce and release chemical signal molecules called autoinducers (AIs) that increase in concentration as a function of cell density. The most commonly studied AIs belong to one of the following three categories: acylated homoserine lactones, also referred to as AI-1, used by Gram-negative bacteria; peptide signals, used by Gram-positive bacteria; and AI-2, used by both Gram-negative and Gram-positive bacteria. QS can be divided into at least 4 steps: production of AIs by the bacterial cell; release of AIs, either actively or passively, into the surrounding environment; recognition of AIs by specific receptors; and leading to changes in gene regulation once they exceed a threshold concentration. The processes controlled by QS include virulence, competence, conjugation, antibiotic production, motility, sporulation, and biofilm formation.
